Gut microbiome atlas model msp_1728: Glycolysis / Gluconeogenesis
Organism: unclassified Sutterellaceae (metagenomic species pangenome msp_1728)
12 reactions.
The model file names no subsystems; reactions are grouped by the subsystem or pathway that their identifiers have in BiGG, VMH, KEGG or MetaCyc, so a group may be only a fragment of its pathway.

reaction | equation | compartment | EC | gene rule | PMID
rxn00011: pyruvate:thiamin diphosphate acetaldehydetransferase | Pyruvate + TPP + H+ => CO2 + 2-Hydroxyethyl-ThPP | cytosol | 1.2.4.1, 2.2.1.6, 4.1.1.1 | - | -
rxn00459: 2-Phospho-D-glycerate hydro-lyase | 2-Phospho-D-glycerate <=> H2O + Phosphoenolpyruvate | cytosol | 4.2.1.11 | - | -
rxn00506: Acetaldehyde:NAD+ oxidoreductase | H2O + NAD + Acetaldehyde => NADH + Acetate + 2 H+ | cytosol | 1.2.1.3, 1.2.1.5 | - | -
rxn00172: Acetate:CoA ligase (ADP-forming) | ATP + CoA + Acetate <=> ADP + Phosphate + Acetyl-CoA | cytosol | 6.2.1.13 | - | -
rxn00704: alpha-D-Glucose 1-phosphate 1,6-phosphomutase | Glucose-1-phosphate <=> D-glucose-6-phosphate | cytosol | 5.4.2.2, 5.4.2.5 | - | -
rxn01977: alpha-D-Glucose 6-phosphate ketol-isomerase | D-glucose-6-phosphate <=> beta-D-Glucose 6-phosphate | cytosol | 5.1.3.15, 5.3.1.9 | - | -
rxn02380: beta-D-Glucose 6-phosphate ketol-isomerase | beta-D-Glucose 6-phosphate <=> D-fructose-6-phosphate | cytosol | 5.3.1.9 | - | -
rxn00747: D-Glyceraldehyde-3-phosphate ketol-isomerase | Glyceraldehyde3-phosphate <=> Glycerone-phosphate | cytosol | 5.3.1.1 | - | -
rxn00781: D-Glyceraldehyde-3-phosphate:NAD+ oxidoreductase(phosphorylating) | NAD + Phosphate + Glyceraldehyde3-phosphate <=> NADH + 1,3-Bisphospho-D-glycerate | cytosol | 1.2.1.12, 1.2.1.13, 1.2.1.59 | - | -
rxn01100: ATP:3-phospho-D-glycerate 1-phosphotransferase | ADP + 1,3-Bisphospho-D-glycerate => ATP + H+ + 3-Phosphoglycerate | cytosol | 2.7.2.3 | - | -
rxn01106: 2-Phospho-D-glycerate 2,3-phosphomutase | 2-Phospho-D-glycerate <=> 3-Phosphoglycerate | cytosol | 5.4.2.1, 5.4.2.4 | - | -
rxn13974: pyruvate:ferredoxin 2-oxidoreductase (CoA-acetylating) | CoA + Pyruvate + 2 Oxidizedferredoxin => CO2 + Acetyl-CoA + 2 H+ + 2 Reducedferredoxin | cytosol | 1.2.7.1 | - | -